Gut microbiome atlas model msp_0210: Benzoate degradation
Organism: unclassified Ruminococcus (metagenomic species pangenome msp_0210)
3 reactions.
The model file names no subsystems; reactions are grouped by the subsystem or pathway that their identifiers have in BiGG, VMH, KEGG or MetaCyc, so a group may be only a fragment of its pathway.

1. (S)-3-Hydroxybutanoyl-CoA:NADP+ oxidoreductase (rxn01452), EC 1.1.1.157
   NADPH + H+ + Acetoacetyl-CoA → NADP + (S)-3-Hydroxybutyryl-CoA  (cytosol)

2. 4-Carboxymuconolactone carboxy-lyase (rxn02483), EC 4.1.1.44
   H+ + 4-Carboxymuconolactone ⇌ CO2 + 3-oxoadipate-enol-lactone  (cytosol)

3. 4-Carboxymethylbut-3-en-4-olide enol-lactonohydrolase (rxn02144), EC 3.1.1.24
   H2O + 3-oxoadipate-enol-lactone → H+ + 3-Oxoadipate  (cytosol)